Fructose and mannose metabolism - Xylophilus rhododendri
KEGG pathway xyk00051
Organism: Xylophilus rhododendri (Prokaryotes > Bacteria > Betaproteobacteria > Xylophilus)
Genes are placed on KEGG's reference pathway by orthology. The organism may not use every step.
Class: Metabolism > Carbohydrate metabolism

[GDP-Man biosynthesis, Fru-6P => GDP-Man (module M01000, complete in this genome)]
1) D-Fructose 6-phosphate <=> D-Mannose 6-phosphate. D-Mannose 6-phosphate <=> D-Fructose 6-phosphate (R00772, EC 5.3.1.8). Catalysed by mannose-1-phosphate guanylyltransferase / mannose-6-phosphate isomerase: GT347_20495.
2) D-Mannose 6-phosphate <=> D-Mannose 1-phosphate (R01818, EC 5.4.2.8). Catalysed by phosphomannomutase: GT347_03710.
3) D-Mannose 1-phosphate => GDP-mannose. GTP + D-Mannose 1-phosphate <=> Diphosphate + GDP-mannose (R00885, EC 2.7.7.13). Catalysed by mannose-1-phosphate guanylyltransferase / mannose-6-phosphate isomerase: GT347_20495.

[Further reactions]
- GDP-mannose => GDP-4-dehydro-6-deoxy-D-mannose. GDP-mannose <=> GDP-4-dehydro-6-deoxy-D-mannose + H2O (R00888, EC 4.2.1.47). Catalysed by GDPmannose 4,6-dehydratase: gmd (GT347_20595).
- D-Fructose 1,6-bisphosphate => D-Fructose 6-phosphate. D-Fructose 1,6-bisphosphate + H2O <=> D-Fructose 6-phosphate + Orthophosphate (R00762, EC 3.1.3.11). Catalysed by fructose-1,6-bisphosphatase I: GT347_04965.
- D-Fructose 1,6-bisphosphate <=> D-Glyceraldehyde 3-phosphate. D-Fructose 1,6-bisphosphate <=> Glycerone phosphate + D-Glyceraldehyde 3-phosphate (R01068, EC 4.1.2.13). Catalysed by fructose-bisphosphate aldolase, class II: GT347_13625.
- D-Glyceraldehyde 3-phosphate <=> Glycerone phosphate (R01015, EC 5.3.1.1). Catalysed by triosephosphate isomerase (TIM): GT347_26170.
- D-Fructose 1-phosphate <=> Glycerone phosphate + D-Glyceraldehyde (R02568, EC 4.1.2.13). Catalysed by fructose-bisphosphate aldolase, class II: GT347_13625.
- D-Mannose => D-Mannose 6-phosphate. Protein N(pi)-phospho-L-histidine + D-Mannose <=> Protein histidine + D-Mannose 6-phosphate (R02630, EC 2.7.1.191). Catalysed by mannose PTS system EIIA component: GT347_14505.
- 2-Dehydro-3-deoxy-L-rhamnonate => 2,4-Diketo-3-deoxy-L-fuconate. 2-Dehydro-3-deoxy-L-rhamnonate + NAD+ <=> 2,4-Diketo-3-deoxy-L-fuconate + NADH + H+ (R11339, EC 1.1.1.401). Catalysed by 2-dehydro-3-deoxy-L-rhamnonate dehydrogenase (NAD+): GT347_22460.
- L-Fuculose 1-phosphate => (S)-Lactaldehyde + Glycerone phosphate. L-Fuculose 1-phosphate <=> Glycerone phosphate + (S)-Lactaldehyde (R02262, EC 4.1.2.17). Catalysed by L-fuculose-phosphate aldolase: GT347_15335.
- 2-Dehydro-3-deoxy-L-fuconate => 2,4-Diketo-3-deoxy-L-fuconate. 2-Dehydro-3-deoxy-L-fuconate + NAD+ <=> 2,4-Diketo-3-deoxy-L-fuconate + NADH + H+ (R10690, EC 1.1.1.434). Catalysed by 2-dehydro-3-deoxy-L-fuconate 4-dehydrogenase: GT347_22470.

[Modules complete in this genome]
- GDP-Man biosynthesis, Fru-6P => GDP-Man (M01000)
